One subsystem of AGORA2 Mycobacterium abscessus subsp bolletii BD, a genome-scale metabolic model of Mycobacterium abscessus subsp bolletii BD, version 2.01: 149 reactions and 103 genes (part 1 of 3).
Reactions are grouped by the subsystem they have in other AGORA2 strains.

- 2-methylpropionyl-ACP,isobutyryl-ACP + H+ + Malonyl-[acyl-carrier protein] -> 4-methyl-3-oxo-pentanoyl-ACP + acyl carrier protein + CO2 in the cytoplasm. 2-methylpropionyl-ACPmalonyl-[acyl-carrier-protein] C-acyltransferase (decarboxylating) (EC 2.3.1.41), encoded by (Mycobacterium_abscessus_subsp_bolletii_BD__.RAST.CDS.1811 or Mycobacterium_abscessus_subsp_bolletii_BD__.RAST.CDS.4764 or Mycobacterium_abscessus_subsp_bolletii_BD__.RAST.CDS.1974 or Mycobacterium_abscessus_subsp_bolletii_BD__.RAST.CDS.1976) and (Mycobacterium_abscessus_subsp_bolletii_BD__.RAST.CDS.1173 or Mycobacterium_abscessus_subsp_bolletii_BD__.RAST.CDS.2051).
- 4-methyl-3-oxo-pentanoyl-ACP + H+ + NADPH <-> 4-methyl-3-hydroxy-pentanoyl-ACP + NADP+ in the cytoplasm. 4-methyl-3-oxo-pentanoyl-ACPNADP+ oxidoreductase (EC 1.1.1.100), encoded by Mycobacterium_abscessus_subsp_bolletii_BD__.RAST.CDS.1438 or Mycobacterium_abscessus_subsp_bolletii_BD__.RAST.CDS.1340 or Mycobacterium_abscessus_subsp_bolletii_BD__.RAST.CDS.2614 or Mycobacterium_abscessus_subsp_bolletii_BD__.RAST.CDS.110 or Mycobacterium_abscessus_subsp_bolletii_BD__.RAST.CDS.4138 or Mycobacterium_abscessus_subsp_bolletii_BD__.RAST.CDS.868 or Mycobacterium_abscessus_subsp_bolletii_BD__.RAST.CDS.1255 or Mycobacterium_abscessus_subsp_bolletii_BD__.RAST.CDS.1025 or Mycobacterium_abscessus_subsp_bolletii_BD__.RAST.CDS.4838 or Mycobacterium_abscessus_subsp_bolletii_BD__.RAST.CDS.2092 or Mycobacterium_abscessus_subsp_bolletii_BD__.RAST.CDS.3365 or Mycobacterium_abscessus_subsp_bolletii_BD__.RAST.CDS.3891 or Mycobacterium_abscessus_subsp_bolletii_BD__.RAST.CDS.1024 or Mycobacterium_abscessus_subsp_bolletii_BD__.RAST.CDS.1978 or Mycobacterium_abscessus_subsp_bolletii_BD__.RAST.CDS.4609.
- 3-methylbutanoyl-ACP,isovaleryl-ACP + H+ + Malonyl-[acyl-carrier protein] -> 5-methyl-3-oxo-hexanoyl-ACP + acyl carrier protein + CO2 in the cytoplasm. 3-methylbutanoyl-ACPmalonyl-[acyl-carrier-protein] C-acyltransferase (decarboxylating) (EC 2.3.1.41), encoded by (Mycobacterium_abscessus_subsp_bolletii_BD__.RAST.CDS.4764 or Mycobacterium_abscessus_subsp_bolletii_BD__.RAST.CDS.1811 or Mycobacterium_abscessus_subsp_bolletii_BD__.RAST.CDS.1974 or Mycobacterium_abscessus_subsp_bolletii_BD__.RAST.CDS.1976) and (Mycobacterium_abscessus_subsp_bolletii_BD__.RAST.CDS.2051 or Mycobacterium_abscessus_subsp_bolletii_BD__.RAST.CDS.1173).
- 5-methyl-3-oxo-hexanoyl-ACP + H+ + NADPH <-> 5-methyl-3-hydroxy-hexanoyl-ACP + NADP+ in the cytoplasm. 5-methyl-3-oxo-hexanoyl-ACPNADP+ oxidoreductase (EC 1.1.1.100), encoded by Mycobacterium_abscessus_subsp_bolletii_BD__.RAST.CDS.1438 or Mycobacterium_abscessus_subsp_bolletii_BD__.RAST.CDS.110 or Mycobacterium_abscessus_subsp_bolletii_BD__.RAST.CDS.4138 or Mycobacterium_abscessus_subsp_bolletii_BD__.RAST.CDS.2614 or Mycobacterium_abscessus_subsp_bolletii_BD__.RAST.CDS.1340 or Mycobacterium_abscessus_subsp_bolletii_BD__.RAST.CDS.4838 or Mycobacterium_abscessus_subsp_bolletii_BD__.RAST.CDS.1025 or Mycobacterium_abscessus_subsp_bolletii_BD__.RAST.CDS.1255 or Mycobacterium_abscessus_subsp_bolletii_BD__.RAST.CDS.868 or Mycobacterium_abscessus_subsp_bolletii_BD__.RAST.CDS.1978 or Mycobacterium_abscessus_subsp_bolletii_BD__.RAST.CDS.4609 or Mycobacterium_abscessus_subsp_bolletii_BD__.RAST.CDS.1024 or Mycobacterium_abscessus_subsp_bolletii_BD__.RAST.CDS.3891 or Mycobacterium_abscessus_subsp_bolletii_BD__.RAST.CDS.3365 or Mycobacterium_abscessus_subsp_bolletii_BD__.RAST.CDS.2092.
- 5-methyl-3-hydroxy-hexanoyl-ACP -> 5-methyl-trans-hex-2-enoyl-ACP + H2O in the cytoplasm. 5-methyl-3-hydroxy-hexanoyl-ACP hydro-lyase (EC 4.2.1.59), no gene assigned.
- 5-methyl-trans-hex-2-enoyl-ACP + H+ + NADPH -> 5-methyl-hexanoyl-ACP + NADP+ in the cytoplasm. 5mthex2eACP[c][e]:nad[c]P+ oxidoreductase (A-specific) (EC 1.3.1.10), encoded by Mycobacterium_abscessus_subsp_bolletii_BD__.RAST.CDS.778 or Mycobacterium_abscessus_subsp_bolletii_BD__.RAST.CDS.4502.
- 5-methyl-hexanoyl-ACP + H+ + Malonyl-[acyl-carrier protein] -> 7-methyl-3-oxo-octanoyl-ACP + acyl carrier protein + CO2 in the cytoplasm. 5-methyl-hexanoyl-ACPmalonyl-[acyl-carrier-protein] C-acyltransferase (decarboxylating) (EC 2.3.1.41), encoded by (Mycobacterium_abscessus_subsp_bolletii_BD__.RAST.CDS.1173 or Mycobacterium_abscessus_subsp_bolletii_BD__.RAST.CDS.2051) and (Mycobacterium_abscessus_subsp_bolletii_BD__.RAST.CDS.1811 or Mycobacterium_abscessus_subsp_bolletii_BD__.RAST.CDS.4764 or Mycobacterium_abscessus_subsp_bolletii_BD__.RAST.CDS.1976 or Mycobacterium_abscessus_subsp_bolletii_BD__.RAST.CDS.1974).
- 7-methyl-3-oxo-octanoyl-ACP + H+ + NADPH <-> 7-methyl-3-hydroxy-octanoyl-ACP + NADP+ in the cytoplasm. 7-methyl-3-oxo-octanoyl-ACPNADP+ oxidoreductase (EC 1.1.1.100), encoded by Mycobacterium_abscessus_subsp_bolletii_BD__.RAST.CDS.3891 or Mycobacterium_abscessus_subsp_bolletii_BD__.RAST.CDS.3365 or Mycobacterium_abscessus_subsp_bolletii_BD__.RAST.CDS.2092 or Mycobacterium_abscessus_subsp_bolletii_BD__.RAST.CDS.4609 or Mycobacterium_abscessus_subsp_bolletii_BD__.RAST.CDS.1978 or Mycobacterium_abscessus_subsp_bolletii_BD__.RAST.CDS.1024 or Mycobacterium_abscessus_subsp_bolletii_BD__.RAST.CDS.1255 or Mycobacterium_abscessus_subsp_bolletii_BD__.RAST.CDS.868 or Mycobacterium_abscessus_subsp_bolletii_BD__.RAST.CDS.4838 or Mycobacterium_abscessus_subsp_bolletii_BD__.RAST.CDS.1025 or Mycobacterium_abscessus_subsp_bolletii_BD__.RAST.CDS.1340 or Mycobacterium_abscessus_subsp_bolletii_BD__.RAST.CDS.4138 or Mycobacterium_abscessus_subsp_bolletii_BD__.RAST.CDS.110 or Mycobacterium_abscessus_subsp_bolletii_BD__.RAST.CDS.2614 or Mycobacterium_abscessus_subsp_bolletii_BD__.RAST.CDS.1438.
- 7-methyl-3-hydroxy-octanoyl-ACP -> 7-methyl-trans-oct-2-enoyl-ACP + H2O in the cytoplasm. 7-methyl-3-hydroxy-octanoyl-ACP hydro-lyase (EC 4.2.1.59), no gene assigned.
- 7-methyl-trans-oct-2-enoyl-ACP + H+ + NADPH -> 7-methyl-octanoyl-ACP + NADP+ in the cytoplasm. 7mtoct2eACP[c][e]:nad[c]P+ oxidoreductase (A-specific) (EC 1.3.1.10), encoded by Mycobacterium_abscessus_subsp_bolletii_BD__.RAST.CDS.778 or Mycobacterium_abscessus_subsp_bolletii_BD__.RAST.CDS.4502.
- 7-methyl-octanoyl-ACP + H+ + Malonyl-[acyl-carrier protein] -> 9-methyl-3-oxo-decanoyl-ACP + acyl carrier protein + CO2 in the cytoplasm. 7-methyl-octanoyl-ACPmalonyl-[acyl-carrier-protein] C-acyltransferase (decarboxylating) (EC 2.3.1.41), encoded by (Mycobacterium_abscessus_subsp_bolletii_BD__.RAST.CDS.4764 or Mycobacterium_abscessus_subsp_bolletii_BD__.RAST.CDS.1811 or Mycobacterium_abscessus_subsp_bolletii_BD__.RAST.CDS.1976 or Mycobacterium_abscessus_subsp_bolletii_BD__.RAST.CDS.1974) and (Mycobacterium_abscessus_subsp_bolletii_BD__.RAST.CDS.1173 or Mycobacterium_abscessus_subsp_bolletii_BD__.RAST.CDS.2051).
- 9-methyl-3-oxo-decanoyl-ACP + H+ + NADPH <-> 9-methyl-3-hydroxy-decanoyl-ACP + NADP+ in the cytoplasm. 9-methyl-3-oxo-decanoyl-ACPNADP+ oxidoreductase (EC 1.1.1.100), encoded by Mycobacterium_abscessus_subsp_bolletii_BD__.RAST.CDS.3891 or Mycobacterium_abscessus_subsp_bolletii_BD__.RAST.CDS.3365 or Mycobacterium_abscessus_subsp_bolletii_BD__.RAST.CDS.2092 or Mycobacterium_abscessus_subsp_bolletii_BD__.RAST.CDS.4609 or Mycobacterium_abscessus_subsp_bolletii_BD__.RAST.CDS.1978 or Mycobacterium_abscessus_subsp_bolletii_BD__.RAST.CDS.1024 or Mycobacterium_abscessus_subsp_bolletii_BD__.RAST.CDS.1255 or Mycobacterium_abscessus_subsp_bolletii_BD__.RAST.CDS.868 or Mycobacterium_abscessus_subsp_bolletii_BD__.RAST.CDS.4838 or Mycobacterium_abscessus_subsp_bolletii_BD__.RAST.CDS.1025 or Mycobacterium_abscessus_subsp_bolletii_BD__.RAST.CDS.1340 or Mycobacterium_abscessus_subsp_bolletii_BD__.RAST.CDS.110 or Mycobacterium_abscessus_subsp_bolletii_BD__.RAST.CDS.4138 or Mycobacterium_abscessus_subsp_bolletii_BD__.RAST.CDS.2614 or Mycobacterium_abscessus_subsp_bolletii_BD__.RAST.CDS.1438.
- 9-methyl-3-hydroxy-decanoyl-ACP -> 9-methyl-trans-dec-2-enoyl-ACP + H2O in the cytoplasm. 9-methyl-3-hydroxy-decanoyl-ACP hydro-lyase (EC 4.2.1.59), no gene assigned.
- 9-methyl-trans-dec-2-enoyl-ACP + H+ + NADPH -> 9-methyl-decanoyl-ACP + NADP+ in the cytoplasm. 9mtdec2eACP[c][e]:nad[c]P+ oxidoreductase (A-specific (EC 1.3.1.10), encoded by Mycobacterium_abscessus_subsp_bolletii_BD__.RAST.CDS.4502 or Mycobacterium_abscessus_subsp_bolletii_BD__.RAST.CDS.778.
- 9-methyl-decanoyl-ACP + H+ + Malonyl-[acyl-carrier protein] -> 11-methyl-3-oxo-dodecanoyl-ACP + acyl carrier protein + CO2 in the cytoplasm. 9-methyl-decanoyl-ACPmalonyl-[acyl-carrier-protein] C-acyltransferase (decarboxylating) (EC 2.3.1.41), encoded by (Mycobacterium_abscessus_subsp_bolletii_BD__.RAST.CDS.1974 or Mycobacterium_abscessus_subsp_bolletii_BD__.RAST.CDS.1976 or Mycobacterium_abscessus_subsp_bolletii_BD__.RAST.CDS.4764 or Mycobacterium_abscessus_subsp_bolletii_BD__.RAST.CDS.1811) and (Mycobacterium_abscessus_subsp_bolletii_BD__.RAST.CDS.1173 or Mycobacterium_abscessus_subsp_bolletii_BD__.RAST.CDS.2051).
- 11-methyl-3-oxo-dodecanoyl-ACP + H+ + NADPH <-> 11-methyl-3-hydroxy-dodecanoyl-ACP + NADP+ in the cytoplasm. 11-methyl-3-oxo-dodecanoyl-ACPNADP+ oxidoreductase (EC 1.1.1.100), encoded by Mycobacterium_abscessus_subsp_bolletii_BD__.RAST.CDS.1255 or Mycobacterium_abscessus_subsp_bolletii_BD__.RAST.CDS.868 or Mycobacterium_abscessus_subsp_bolletii_BD__.RAST.CDS.4838 or Mycobacterium_abscessus_subsp_bolletii_BD__.RAST.CDS.1025 or Mycobacterium_abscessus_subsp_bolletii_BD__.RAST.CDS.3891 or Mycobacterium_abscessus_subsp_bolletii_BD__.RAST.CDS.2092 or Mycobacterium_abscessus_subsp_bolletii_BD__.RAST.CDS.3365 or Mycobacterium_abscessus_subsp_bolletii_BD__.RAST.CDS.1978 or Mycobacterium_abscessus_subsp_bolletii_BD__.RAST.CDS.4609 or Mycobacterium_abscessus_subsp_bolletii_BD__.RAST.CDS.1024 or Mycobacterium_abscessus_subsp_bolletii_BD__.RAST.CDS.1438 or Mycobacterium_abscessus_subsp_bolletii_BD__.RAST.CDS.1340 or Mycobacterium_abscessus_subsp_bolletii_BD__.RAST.CDS.110 or Mycobacterium_abscessus_subsp_bolletii_BD__.RAST.CDS.4138 or Mycobacterium_abscessus_subsp_bolletii_BD__.RAST.CDS.2614.
- 11-methyl-3-hydroxy-dodecanoyl-ACP -> 11-methyl-trans-dodec-2-enoyl-ACP + H2O in the cytoplasm. 11-methyl-3-hydroxy-dodecanoyl-ACP hydro-lyase (EC 4.2.1.59), no gene assigned.
- 11-methyl-trans-dodec-2-enoyl-ACP + H+ + NADPH -> 11-methyl-dodecanoyl-ACP + NADP+ in the cytoplasm. 11mtddec2eACP[c][e]:nad[c]P+ oxidoreductase (A-specific) (EC 1.3.1.10), encoded by Mycobacterium_abscessus_subsp_bolletii_BD__.RAST.CDS.4502 or Mycobacterium_abscessus_subsp_bolletii_BD__.RAST.CDS.778.
- 11-methyl-dodecanoyl-ACP + H+ + Malonyl-[acyl-carrier protein] -> 13-methyl-3-oxo-tetra-decanoyl-ACP + acyl carrier protein + CO2 in the cytoplasm. 11-methyl-dodecanoyl-ACPmalonyl-[acyl-carrier-protein] C-acyltransferase (decarboxylating) (EC 2.3.1.41), encoded by (Mycobacterium_abscessus_subsp_bolletii_BD__.RAST.CDS.1974 or Mycobacterium_abscessus_subsp_bolletii_BD__.RAST.CDS.1976 or Mycobacterium_abscessus_subsp_bolletii_BD__.RAST.CDS.4764 or Mycobacterium_abscessus_subsp_bolletii_BD__.RAST.CDS.1811) and (Mycobacterium_abscessus_subsp_bolletii_BD__.RAST.CDS.1173 or Mycobacterium_abscessus_subsp_bolletii_BD__.RAST.CDS.2051).
- 13-methyl-3-oxo-tetra-decanoyl-ACP + H+ + NADPH <-> 13-methyl-3-hydroxy-tetra-decanoyl-ACP + NADP+ in the cytoplasm. 13-methyl-3-oxo-tetra-decanoyl-ACPNADP+ oxidoreductase (EC 1.1.1.100), encoded by Mycobacterium_abscessus_subsp_bolletii_BD__.RAST.CDS.868 or Mycobacterium_abscessus_subsp_bolletii_BD__.RAST.CDS.1255 or Mycobacterium_abscessus_subsp_bolletii_BD__.RAST.CDS.1025 or Mycobacterium_abscessus_subsp_bolletii_BD__.RAST.CDS.4838 or Mycobacterium_abscessus_subsp_bolletii_BD__.RAST.CDS.2092 or Mycobacterium_abscessus_subsp_bolletii_BD__.RAST.CDS.3365 or Mycobacterium_abscessus_subsp_bolletii_BD__.RAST.CDS.3891 or Mycobacterium_abscessus_subsp_bolletii_BD__.RAST.CDS.1024 or Mycobacterium_abscessus_subsp_bolletii_BD__.RAST.CDS.4609 or Mycobacterium_abscessus_subsp_bolletii_BD__.RAST.CDS.1978 or Mycobacterium_abscessus_subsp_bolletii_BD__.RAST.CDS.1438 or Mycobacterium_abscessus_subsp_bolletii_BD__.RAST.CDS.1340 or Mycobacterium_abscessus_subsp_bolletii_BD__.RAST.CDS.2614 or Mycobacterium_abscessus_subsp_bolletii_BD__.RAST.CDS.110 or Mycobacterium_abscessus_subsp_bolletii_BD__.RAST.CDS.4138.
- 13-methyl-3-hydroxy-tetra-decanoyl-ACP -> 13-methyl-trans-tetra-dec-2-enoyl-ACP + H2O in the cytoplasm. 13-methyl-3-hydroxy-tetra-decanoyl-ACP hydro-lyase (EC 4.2.1.59), no gene assigned.
- 13-methyl-trans-tetra-dec-2-enoyl-ACP + H+ + NADPH -> 13-methyl-tetra-decanoyl-ACP + NADP+ in the cytoplasm. 13mtmrs2eACP[c][e]:nad[c]P+ oxidoreductase (A-specific) (EC 1.3.1.10), encoded by Mycobacterium_abscessus_subsp_bolletii_BD__.RAST.CDS.4502 or Mycobacterium_abscessus_subsp_bolletii_BD__.RAST.CDS.778.
- 13-methyl-tetra-decanoyl-ACP + H+ + Malonyl-[acyl-carrier protein] -> 15-methyl-3-oxo-hexa-decanoyl-ACP + acyl carrier protein + CO2 in the cytoplasm. 13-methyl-tetra-decanoyl-ACPmalonyl-[acyl-carrier-protein] C-acyltransferase (decarboxylating) (EC 2.3.1.41), encoded by (Mycobacterium_abscessus_subsp_bolletii_BD__.RAST.CDS.1173 or Mycobacterium_abscessus_subsp_bolletii_BD__.RAST.CDS.2051) and (Mycobacterium_abscessus_subsp_bolletii_BD__.RAST.CDS.1974 or Mycobacterium_abscessus_subsp_bolletii_BD__.RAST.CDS.1976 or Mycobacterium_abscessus_subsp_bolletii_BD__.RAST.CDS.4764 or Mycobacterium_abscessus_subsp_bolletii_BD__.RAST.CDS.1811).
- 15-methyl-3-oxo-hexa-decanoyl-ACP + H+ + NADPH <-> 15-methyl-3-hydroxy-hexa-decanoyl-ACP + NADP+ in the cytoplasm. 15-methyl-3-oxo-hexa-decanoyl-ACPNADP+ oxidoreductase (EC 1.1.1.100), encoded by Mycobacterium_abscessus_subsp_bolletii_BD__.RAST.CDS.1340 or Mycobacterium_abscessus_subsp_bolletii_BD__.RAST.CDS.110 or Mycobacterium_abscessus_subsp_bolletii_BD__.RAST.CDS.4138 or Mycobacterium_abscessus_subsp_bolletii_BD__.RAST.CDS.2614 or Mycobacterium_abscessus_subsp_bolletii_BD__.RAST.CDS.1438 or Mycobacterium_abscessus_subsp_bolletii_BD__.RAST.CDS.3891 or Mycobacterium_abscessus_subsp_bolletii_BD__.RAST.CDS.3365 or Mycobacterium_abscessus_subsp_bolletii_BD__.RAST.CDS.2092 or Mycobacterium_abscessus_subsp_bolletii_BD__.RAST.CDS.4609 or Mycobacterium_abscessus_subsp_bolletii_BD__.RAST.CDS.1978 or Mycobacterium_abscessus_subsp_bolletii_BD__.RAST.CDS.1024 or Mycobacterium_abscessus_subsp_bolletii_BD__.RAST.CDS.1255 or Mycobacterium_abscessus_subsp_bolletii_BD__.RAST.CDS.868 or Mycobacterium_abscessus_subsp_bolletii_BD__.RAST.CDS.4838 or Mycobacterium_abscessus_subsp_bolletii_BD__.RAST.CDS.1025.
- 15-methyl-3-hydroxy-hexa-decanoyl-ACP -> 15-methyl-trans-hexa-dec-2-enoyl-ACP + H2O in the cytoplasm. 15-methyl-3-hydroxy-hexa-decanoyl-ACP hydro-lyase (EC 4.2.1.59), no gene assigned.
- 15-methyl-trans-hexa-dec-2-enoyl-ACP + H+ + NADPH -> 15-methyl-hexa-decanoyl-ACP + NADP+ in the cytoplasm. 15mtpalm2eACP[c][e]:nad[c]P+ oxidoreductase (A-specific) (EC 1.3.1.10), encoded by Mycobacterium_abscessus_subsp_bolletii_BD__.RAST.CDS.778 or Mycobacterium_abscessus_subsp_bolletii_BD__.RAST.CDS.4502.
- 15-methyl-trans-hexa-dec-2-enoyl-ACP + H+ + NADH -> 15-methyl-hexa-decanoyl-ACP + NAD+ in the cytoplasm. 15-methyl-trans-hexa-dec-2-enoyl-ACPNAD+ oxidoreductase (A-specific) (EC 1.3.1.9), encoded by Mycobacterium_abscessus_subsp_bolletii_BD__.RAST.CDS.2613.
- 13-methyl-trans-tetra-dec-2-enoyl-ACP + H+ + NADH -> 13-methyl-tetra-decanoyl-ACP + NAD+ in the cytoplasm. 13-methyl-trans-tetra-dec-2-enoyl-ACPNAD+ oxidoreductase (A-specific) (EC 1.3.1.9), encoded by Mycobacterium_abscessus_subsp_bolletii_BD__.RAST.CDS.2613.
- 11-methyl-trans-dodec-2-enoyl-ACP + H+ + NADH -> 11-methyl-dodecanoyl-ACP + NAD+ in the cytoplasm. 11-methyl-trans-dodec-2-enoyl-ACPNAD+ oxidoreductase (A-specific) (EC 1.3.1.9), encoded by Mycobacterium_abscessus_subsp_bolletii_BD__.RAST.CDS.2613.
- 9-methyl-trans-dec-2-enoyl-ACP + H+ + NADH -> 9-methyl-decanoyl-ACP + NAD+ in the cytoplasm. 9-methyl-trans-dec-2-enoyl-ACPNAD+ oxidoreductase (A-specific) (EC 1.3.1.9), encoded by Mycobacterium_abscessus_subsp_bolletii_BD__.RAST.CDS.2613.
- 7-methyl-trans-oct-2-enoyl-ACP + H+ + NADH -> 7-methyl-octanoyl-ACP + NAD+ in the cytoplasm. 7-methyl-trans-oct-2-enoyl-ACPNAD+ oxidoreductase (A-specific) (EC 1.3.1.9), encoded by Mycobacterium_abscessus_subsp_bolletii_BD__.RAST.CDS.2613.
- 5-methyl-trans-hex-2-enoyl-ACP + H+ + NADH -> 5-methyl-hexanoyl-ACP + NAD+ in the cytoplasm. 5-methyl-trans-hex-2-enoyl-ACPNAD+ oxidoreductase (A-specific) (EC 1.3.1.9), encoded by Mycobacterium_abscessus_subsp_bolletii_BD__.RAST.CDS.2613.
- 2-methylbutanoyl-ACP,2-methylbutyryl-ACP + H+ + Malonyl-[acyl-carrier protein] -> 4-methyl-3-oxo-hexanoyl-ACP + acyl carrier protein + CO2 in the cytoplasm. 4-methyl-3-oxo-hexanoyl-ACPmalonyl-[acyl-carrier-protein] C-acyltransferase (decarboxylating) (EC 2.3.1.41), encoded by (Mycobacterium_abscessus_subsp_bolletii_BD__.RAST.CDS.1173 or Mycobacterium_abscessus_subsp_bolletii_BD__.RAST.CDS.2051) and (Mycobacterium_abscessus_subsp_bolletii_BD__.RAST.CDS.1976 or Mycobacterium_abscessus_subsp_bolletii_BD__.RAST.CDS.1974 or Mycobacterium_abscessus_subsp_bolletii_BD__.RAST.CDS.1811 or Mycobacterium_abscessus_subsp_bolletii_BD__.RAST.CDS.4764).
- 4-methyl-3-oxo-hexanoyl-ACP + H+ + NADPH <-> 4-methyl-3-hydroxy-hexanoyl-ACP + NADP+ in the cytoplasm. 4-methyl-3-oxo-hexanoyl-ACPNADP+ oxidoreductase (EC 1.1.1.100), encoded by Mycobacterium_abscessus_subsp_bolletii_BD__.RAST.CDS.1024 or Mycobacterium_abscessus_subsp_bolletii_BD__.RAST.CDS.4609 or Mycobacterium_abscessus_subsp_bolletii_BD__.RAST.CDS.1978 or Mycobacterium_abscessus_subsp_bolletii_BD__.RAST.CDS.2092 or Mycobacterium_abscessus_subsp_bolletii_BD__.RAST.CDS.3365 or Mycobacterium_abscessus_subsp_bolletii_BD__.RAST.CDS.3891 or Mycobacterium_abscessus_subsp_bolletii_BD__.RAST.CDS.1025 or Mycobacterium_abscessus_subsp_bolletii_BD__.RAST.CDS.4838 or Mycobacterium_abscessus_subsp_bolletii_BD__.RAST.CDS.868 or Mycobacterium_abscessus_subsp_bolletii_BD__.RAST.CDS.1255 or Mycobacterium_abscessus_subsp_bolletii_BD__.RAST.CDS.2614 or Mycobacterium_abscessus_subsp_bolletii_BD__.RAST.CDS.4138 or Mycobacterium_abscessus_subsp_bolletii_BD__.RAST.CDS.110 or Mycobacterium_abscessus_subsp_bolletii_BD__.RAST.CDS.1340 or Mycobacterium_abscessus_subsp_bolletii_BD__.RAST.CDS.1438.
- 4-methyl-3-hydroxy-hexanoyl-ACP -> 4-methyl-trans-hex-2-enoyl-ACP + H2O in the cytoplasm. 4-methyl-3-hydroxy-hexanoyl-ACP hydro-lyase (EC 4.2.1.59), no gene assigned.
- 4-methyl-trans-hex-2-enoyl-ACP + H+ + NADPH -> 4-methyl-hexanoyl-ACP + NADP+ in the cytoplasm. 4mthex2eACP[c][e]:nad[c]P+ oxidoreductase (A-specific) (EC 1.3.1.10), encoded by Mycobacterium_abscessus_subsp_bolletii_BD__.RAST.CDS.4502 or Mycobacterium_abscessus_subsp_bolletii_BD__.RAST.CDS.778.
- 4-methyl-hexanoyl-ACP + H+ + Malonyl-[acyl-carrier protein] -> 6-methyl-3-oxo-octanoyl-ACP + acyl carrier protein + CO2 in the cytoplasm. 4-methyl-hexanoyl-ACPmalonyl-[acyl-carrier-protein] C-acyltransferase (decarboxylating) (EC 2.3.1.41), encoded by (Mycobacterium_abscessus_subsp_bolletii_BD__.RAST.CDS.1976 or Mycobacterium_abscessus_subsp_bolletii_BD__.RAST.CDS.1974 or Mycobacterium_abscessus_subsp_bolletii_BD__.RAST.CDS.4764 or Mycobacterium_abscessus_subsp_bolletii_BD__.RAST.CDS.1811) and (Mycobacterium_abscessus_subsp_bolletii_BD__.RAST.CDS.2051 or Mycobacterium_abscessus_subsp_bolletii_BD__.RAST.CDS.1173).
- 6-methyl-3-oxo-octanoyl-ACP + H+ + NADPH <-> 6-methyl-3-hydroxy-octanoyl-ACP + NADP+ in the cytoplasm. 6-methyl-3-oxo-octanoyl-ACPNADP+ oxidoreductase (EC 1.1.1.100), encoded by Mycobacterium_abscessus_subsp_bolletii_BD__.RAST.CDS.2614 or Mycobacterium_abscessus_subsp_bolletii_BD__.RAST.CDS.4138 or Mycobacterium_abscessus_subsp_bolletii_BD__.RAST.CDS.110 or Mycobacterium_abscessus_subsp_bolletii_BD__.RAST.CDS.1340 or Mycobacterium_abscessus_subsp_bolletii_BD__.RAST.CDS.1438 or Mycobacterium_abscessus_subsp_bolletii_BD__.RAST.CDS.1024 or Mycobacterium_abscessus_subsp_bolletii_BD__.RAST.CDS.1978 or Mycobacterium_abscessus_subsp_bolletii_BD__.RAST.CDS.4609 or Mycobacterium_abscessus_subsp_bolletii_BD__.RAST.CDS.3365 or Mycobacterium_abscessus_subsp_bolletii_BD__.RAST.CDS.2092 or Mycobacterium_abscessus_subsp_bolletii_BD__.RAST.CDS.3891 or Mycobacterium_abscessus_subsp_bolletii_BD__.RAST.CDS.1025 or Mycobacterium_abscessus_subsp_bolletii_BD__.RAST.CDS.4838 or Mycobacterium_abscessus_subsp_bolletii_BD__.RAST.CDS.868 or Mycobacterium_abscessus_subsp_bolletii_BD__.RAST.CDS.1255.
- 6-methyl-3-hydroxy-octanoyl-ACP -> 6-methyl-trans-oct-2-enoyl-ACP + H2O in the cytoplasm. 6-methyl-3-hydroxy-octanoyl-ACP hydro-lyase (EC 4.2.1.59), no gene assigned.
- 6-methyl-trans-oct-2-enoyl-ACP + H+ + NADPH -> 6-methyl-octanoyl-ACP + NADP+ in the cytoplasm. 6mtoct2eACP[c][e]:nad[c]P+ oxidoreductase (A-specific) (EC 1.3.1.10), encoded by Mycobacterium_abscessus_subsp_bolletii_BD__.RAST.CDS.4502 or Mycobacterium_abscessus_subsp_bolletii_BD__.RAST.CDS.778.
- 6-methyl-octanoyl-ACP + H+ + Malonyl-[acyl-carrier protein] -> 8-methyl-3-oxo-decanoyl-ACP + acyl carrier protein + CO2 in the cytoplasm. 6-methyl-octanoyl-ACPmalonyl-[acyl-carrier-protein] C-acyltransferase (decarboxylating) (EC 2.3.1.41), encoded by (Mycobacterium_abscessus_subsp_bolletii_BD__.RAST.CDS.1173 or Mycobacterium_abscessus_subsp_bolletii_BD__.RAST.CDS.2051) and (Mycobacterium_abscessus_subsp_bolletii_BD__.RAST.CDS.1974 or Mycobacterium_abscessus_subsp_bolletii_BD__.RAST.CDS.1976 or Mycobacterium_abscessus_subsp_bolletii_BD__.RAST.CDS.1811 or Mycobacterium_abscessus_subsp_bolletii_BD__.RAST.CDS.4764).
- 8-methyl-3-oxo-decanoyl-ACP + H+ + NADPH <-> 8-methyl-3-hydroxy-decanoyl-ACP + NADP+ in the cytoplasm. 8-methyl-3-oxo-decanoyl-ACPNADP+ oxidoreductase (EC 1.1.1.100), encoded by Mycobacterium_abscessus_subsp_bolletii_BD__.RAST.CDS.1024 or Mycobacterium_abscessus_subsp_bolletii_BD__.RAST.CDS.1978 or Mycobacterium_abscessus_subsp_bolletii_BD__.RAST.CDS.4609 or Mycobacterium_abscessus_subsp_bolletii_BD__.RAST.CDS.3365 or Mycobacterium_abscessus_subsp_bolletii_BD__.RAST.CDS.2092 or Mycobacterium_abscessus_subsp_bolletii_BD__.RAST.CDS.3891 or Mycobacterium_abscessus_subsp_bolletii_BD__.RAST.CDS.1025 or Mycobacterium_abscessus_subsp_bolletii_BD__.RAST.CDS.4838 or Mycobacterium_abscessus_subsp_bolletii_BD__.RAST.CDS.868 or Mycobacterium_abscessus_subsp_bolletii_BD__.RAST.CDS.1255 or Mycobacterium_abscessus_subsp_bolletii_BD__.RAST.CDS.2614 or Mycobacterium_abscessus_subsp_bolletii_BD__.RAST.CDS.110 or Mycobacterium_abscessus_subsp_bolletii_BD__.RAST.CDS.4138 or Mycobacterium_abscessus_subsp_bolletii_BD__.RAST.CDS.1340 or Mycobacterium_abscessus_subsp_bolletii_BD__.RAST.CDS.1438.
- 8-methyl-3-hydroxy-decanoyl-ACP -> 8-methyl-trans-dec-2-enoyl-ACP + H2O in the cytoplasm. 8-methyl-3-hydroxy-decanoyl-ACP hydro-lyase (EC 4.2.1.59), no gene assigned.
- 8-methyl-trans-dec-2-enoyl-ACP + H+ + NADPH -> 8-methyl-decanoyl-ACP + NADP+ in the cytoplasm. 8mtdec2eACP[c][e]:nad[c]P+ oxidoreductase (A-specific) (EC 1.3.1.10), encoded by Mycobacterium_abscessus_subsp_bolletii_BD__.RAST.CDS.4502 or Mycobacterium_abscessus_subsp_bolletii_BD__.RAST.CDS.778.
- 8-methyl-decanoyl-ACP + H+ + Malonyl-[acyl-carrier protein] -> 10-methyl-3-oxo-dodecanoyl-ACP + acyl carrier protein + CO2 in the cytoplasm. 8-methyl-decanoyl-ACPmalonyl-[acyl-carrier-protein] C-acyltransferase (decarboxylating) (EC 2.3.1.41), encoded by (Mycobacterium_abscessus_subsp_bolletii_BD__.RAST.CDS.2051 or Mycobacterium_abscessus_subsp_bolletii_BD__.RAST.CDS.1173) and (Mycobacterium_abscessus_subsp_bolletii_BD__.RAST.CDS.1976 or Mycobacterium_abscessus_subsp_bolletii_BD__.RAST.CDS.1974 or Mycobacterium_abscessus_subsp_bolletii_BD__.RAST.CDS.4764 or Mycobacterium_abscessus_subsp_bolletii_BD__.RAST.CDS.1811).
- 10-methyl-3-oxo-dodecanoyl-ACP + H+ + NADPH <-> 10-methyl-3-hydroxy-dodecanoyl-ACP + NADP+ in the cytoplasm. 10-methyl-3-oxo-dodecanoyl-ACPNADP+ oxidoreductase (EC 1.1.1.100), encoded by Mycobacterium_abscessus_subsp_bolletii_BD__.RAST.CDS.868 or Mycobacterium_abscessus_subsp_bolletii_BD__.RAST.CDS.1255 or Mycobacterium_abscessus_subsp_bolletii_BD__.RAST.CDS.1025 or Mycobacterium_abscessus_subsp_bolletii_BD__.RAST.CDS.4838 or Mycobacterium_abscessus_subsp_bolletii_BD__.RAST.CDS.3365 or Mycobacterium_abscessus_subsp_bolletii_BD__.RAST.CDS.2092 or Mycobacterium_abscessus_subsp_bolletii_BD__.RAST.CDS.3891 or Mycobacterium_abscessus_subsp_bolletii_BD__.RAST.CDS.1024 or Mycobacterium_abscessus_subsp_bolletii_BD__.RAST.CDS.1978 or Mycobacterium_abscessus_subsp_bolletii_BD__.RAST.CDS.4609 or Mycobacterium_abscessus_subsp_bolletii_BD__.RAST.CDS.1438 or Mycobacterium_abscessus_subsp_bolletii_BD__.RAST.CDS.1340 or Mycobacterium_abscessus_subsp_bolletii_BD__.RAST.CDS.2614 or Mycobacterium_abscessus_subsp_bolletii_BD__.RAST.CDS.4138 or Mycobacterium_abscessus_subsp_bolletii_BD__.RAST.CDS.110.
- 10-methyl-3-hydroxy-dodecanoyl-ACP -> 10-methyl-trans-dodec-2-enoyl-ACP + H2O in the cytoplasm. 10-methyl-3-hydroxy-dodecanoyl-ACP hydro-lyase (EC 4.2.1.59), no gene assigned.
- 10-methyl-trans-dodec-2-enoyl-ACP + H+ + NADPH -> 10-methyl-dodecanoyl-ACP + NADP+ in the cytoplasm. 10mtddec2eACP[c][e]:nad[c]P+ oxidoreductase (A-specific) (EC 1.3.1.10), encoded by Mycobacterium_abscessus_subsp_bolletii_BD__.RAST.CDS.4502 or Mycobacterium_abscessus_subsp_bolletii_BD__.RAST.CDS.778.
- 10-methyl-dodecanoyl-ACP + H+ + Malonyl-[acyl-carrier protein] -> 12-methyl-3-oxo-tetra-decanoyl-ACP + acyl carrier protein + CO2 in the cytoplasm. 10-methyl-dodecanoyl-ACPmalonyl-[acyl-carrier-protein] C-acyltransferase (decarboxylating) (EC 2.3.1.41), encoded by (Mycobacterium_abscessus_subsp_bolletii_BD__.RAST.CDS.2051 or Mycobacterium_abscessus_subsp_bolletii_BD__.RAST.CDS.1173) and (Mycobacterium_abscessus_subsp_bolletii_BD__.RAST.CDS.4764 or Mycobacterium_abscessus_subsp_bolletii_BD__.RAST.CDS.1811 or Mycobacterium_abscessus_subsp_bolletii_BD__.RAST.CDS.1974 or Mycobacterium_abscessus_subsp_bolletii_BD__.RAST.CDS.1976).
- 12-methyl-3-oxo-tetra-decanoyl-ACP + H+ + NADPH <-> 12-methyl-3-hydroxy-tetra-decanoyl-ACP + NADP+ in the cytoplasm. 12-methyl-3-oxo-tetra-decanoyl-ACPNADP+ oxidoreductase (EC 1.1.1.100), encoded by Mycobacterium_abscessus_subsp_bolletii_BD__.RAST.CDS.2614 or Mycobacterium_abscessus_subsp_bolletii_BD__.RAST.CDS.4138 or Mycobacterium_abscessus_subsp_bolletii_BD__.RAST.CDS.110 or Mycobacterium_abscessus_subsp_bolletii_BD__.RAST.CDS.1340 or Mycobacterium_abscessus_subsp_bolletii_BD__.RAST.CDS.1438 or Mycobacterium_abscessus_subsp_bolletii_BD__.RAST.CDS.1024 or Mycobacterium_abscessus_subsp_bolletii_BD__.RAST.CDS.1978 or Mycobacterium_abscessus_subsp_bolletii_BD__.RAST.CDS.4609 or Mycobacterium_abscessus_subsp_bolletii_BD__.RAST.CDS.3365 or Mycobacterium_abscessus_subsp_bolletii_BD__.RAST.CDS.2092 or Mycobacterium_abscessus_subsp_bolletii_BD__.RAST.CDS.3891 or Mycobacterium_abscessus_subsp_bolletii_BD__.RAST.CDS.1025 or Mycobacterium_abscessus_subsp_bolletii_BD__.RAST.CDS.4838 or Mycobacterium_abscessus_subsp_bolletii_BD__.RAST.CDS.868 or Mycobacterium_abscessus_subsp_bolletii_BD__.RAST.CDS.1255.
- 12-methyl-3-hydroxy-tetra-decanoyl-ACP -> 12-methyl-trans-tetra-dec-2-enoyl-ACP + H2O in the cytoplasm. 12-methyl-3-hydroxy-tetra-decanoyl-ACP hydro-lyase (EC 4.2.1.59), no gene assigned.
- 12-methyl-trans-tetra-dec-2-enoyl-ACP + H+ + NADPH -> 12-methyl-tetra-decanoyl-ACP + NADP+ in the cytoplasm. 12mtmrs2eACP[c][e]:nad[c]P+ oxidoreductase (A-specific) (EC 1.3.1.10), encoded by Mycobacterium_abscessus_subsp_bolletii_BD__.RAST.CDS.4502 or Mycobacterium_abscessus_subsp_bolletii_BD__.RAST.CDS.778.
- 12-methyl-tetra-decanoyl-ACP + H+ + Malonyl-[acyl-carrier protein] -> 14-methyl-3-oxo-hexa-decanoyl-ACP + acyl carrier protein + CO2 in the cytoplasm. 12-methyl-tetra-decanoyl-ACPmalonyl-[acyl-carrier-protein] C-acyltransferase (decarboxylating) (EC 2.3.1.41), encoded by (Mycobacterium_abscessus_subsp_bolletii_BD__.RAST.CDS.1173 or Mycobacterium_abscessus_subsp_bolletii_BD__.RAST.CDS.2051) and (Mycobacterium_abscessus_subsp_bolletii_BD__.RAST.CDS.4764 or Mycobacterium_abscessus_subsp_bolletii_BD__.RAST.CDS.1811 or Mycobacterium_abscessus_subsp_bolletii_BD__.RAST.CDS.1976 or Mycobacterium_abscessus_subsp_bolletii_BD__.RAST.CDS.1974).
- 14-methyl-3-oxo-hexa-decanoyl-ACP + H+ + NADPH <-> 14-methyl-3-hydroxy-hexa-decanoyl-ACP + NADP+ in the cytoplasm. 14-methyl-3-oxo-hexa-decanoyl-ACPNADP+ oxidoreductase (EC 1.1.1.100), encoded by Mycobacterium_abscessus_subsp_bolletii_BD__.RAST.CDS.1024 or Mycobacterium_abscessus_subsp_bolletii_BD__.RAST.CDS.1978 or Mycobacterium_abscessus_subsp_bolletii_BD__.RAST.CDS.4609 or Mycobacterium_abscessus_subsp_bolletii_BD__.RAST.CDS.3365 or Mycobacterium_abscessus_subsp_bolletii_BD__.RAST.CDS.2092 or Mycobacterium_abscessus_subsp_bolletii_BD__.RAST.CDS.3891 or Mycobacterium_abscessus_subsp_bolletii_BD__.RAST.CDS.1025 or Mycobacterium_abscessus_subsp_bolletii_BD__.RAST.CDS.4838 or Mycobacterium_abscessus_subsp_bolletii_BD__.RAST.CDS.868 or Mycobacterium_abscessus_subsp_bolletii_BD__.RAST.CDS.1255 or Mycobacterium_abscessus_subsp_bolletii_BD__.RAST.CDS.2614 or Mycobacterium_abscessus_subsp_bolletii_BD__.RAST.CDS.4138 or Mycobacterium_abscessus_subsp_bolletii_BD__.RAST.CDS.110 or Mycobacterium_abscessus_subsp_bolletii_BD__.RAST.CDS.1340 or Mycobacterium_abscessus_subsp_bolletii_BD__.RAST.CDS.1438.
- 14-methyl-3-hydroxy-hexa-decanoyl-ACP -> 14-methyl-trans-hexa-dec-2-enoyl-ACP + H2O in the cytoplasm. 14-methyl-3-hydroxy-hexa-decanoyl-ACP hydro-lyase (EC 4.2.1.59), no gene assigned.
- 14-methyl-trans-hexa-dec-2-enoyl-ACP + H+ + NADPH -> 14-methyl-hexa-decanoyl-ACP + NADP+ in the cytoplasm. 14mtpalm2eACP[c][e]:nad[c]P+ oxidoreductase (A-specific) (EC 1.3.1.10), encoded by Mycobacterium_abscessus_subsp_bolletii_BD__.RAST.CDS.778 or Mycobacterium_abscessus_subsp_bolletii_BD__.RAST.CDS.4502.
- 14-methyl-trans-hexa-dec-2-enoyl-ACP + H+ + NADH -> 14-methyl-hexa-decanoyl-ACP + NAD+ in the cytoplasm. 14-methyl-trans-hexa-dec-2-enoyl-ACPNAD+ oxidoreductase (A-specific) (EC 1.3.1.9), encoded by Mycobacterium_abscessus_subsp_bolletii_BD__.RAST.CDS.2613.
- 12-methyl-trans-tetra-dec-2-enoyl-ACP + H+ + NADH -> 12-methyl-tetra-decanoyl-ACP + NAD+ in the cytoplasm. 12-methyl-trans-tetra-dec-2-enoyl-ACPNAD+ oxidoreductase (A-specific) (EC 1.3.1.9), encoded by Mycobacterium_abscessus_subsp_bolletii_BD__.RAST.CDS.2613.
- 10-methyl-trans-dodec-2-enoyl-ACP + H+ + NADH -> 10-methyl-dodecanoyl-ACP + NAD+ in the cytoplasm. 10-methyl-trans-dodec-2-enoyl-ACPNAD+ oxidoreductase (A-specific) (EC 1.3.1.9), encoded by Mycobacterium_abscessus_subsp_bolletii_BD__.RAST.CDS.2613.
- 8-methyl-trans-dec-2-enoyl-ACP + H+ + NADH -> 8-methyl-decanoyl-ACP + NAD+ in the cytoplasm. 8-methyl-trans-dec-2-enoyl-ACPNAD+ oxidoreductase (A-specific) (EC 1.3.1.9), encoded by Mycobacterium_abscessus_subsp_bolletii_BD__.RAST.CDS.2613.
- 6-methyl-trans-oct-2-enoyl-ACP + H+ + NADH -> 6-methyl-octanoyl-ACP + NAD+ in the cytoplasm. 6-methyl-trans-oct-2-enoyl-ACPNAD+ oxidoreductase (A-specific) (EC 1.3.1.9), encoded by Mycobacterium_abscessus_subsp_bolletii_BD__.RAST.CDS.2613.
- 4-methyl-trans-hex-2-enoyl-ACP + H+ + NADH -> 4-methyl-hexanoyl-ACP + NAD+ in the cytoplasm. 4-methyl-trans-hex-2-enoyl-ACPNAD+ oxidoreductase (A-specific) (EC 1.3.1.9), encoded by Mycobacterium_abscessus_subsp_bolletii_BD__.RAST.CDS.2613.
- H+ + NADH + trans-Dec-2-enoyl-[acyl-carrier protein] -> Decanoyl-ACP (n-C10:0ACP) + NAD+ in the cytoplasm. enoyl-[acyl-carrier-protein] reductase (NADH) (n-C10:0) (EC 1.3.1.9), encoded by Mycobacterium_abscessus_subsp_bolletii_BD__.RAST.CDS.2613.
- Decanoyl-ACP (n-C10:0ACP) + H+ + Malonyl-[acyl-carrier protein] -> 3-Oxododecanoyl-[acyl-carrier protein] + acyl carrier protein + CO2 in the cytoplasm. 3-oxoacyl-[acyl-carrier-protein] synthase (n-C12:0) (EC 2.3.1.41), encoded by (Mycobacterium_abscessus_subsp_bolletii_BD__.RAST.CDS.1974 or Mycobacterium_abscessus_subsp_bolletii_BD__.RAST.CDS.1976 or Mycobacterium_abscessus_subsp_bolletii_BD__.RAST.CDS.4764 or Mycobacterium_abscessus_subsp_bolletii_BD__.RAST.CDS.1811) and (Mycobacterium_abscessus_subsp_bolletii_BD__.RAST.CDS.1173 or Mycobacterium_abscessus_subsp_bolletii_BD__.RAST.CDS.2051).
- 3-Oxododecanoyl-[acyl-carrier protein] + H+ + NADPH <-> (R)-3-Hydroxydodecanoyl-[acyl-carrier protein] + NADP+ in the cytoplasm. 3-oxoacyl-[acyl-carrier-protein] reductase (n-C12:0) (EC 1.1.1.100), encoded by Mycobacterium_abscessus_subsp_bolletii_BD__.RAST.CDS.1438 or Mycobacterium_abscessus_subsp_bolletii_BD__.RAST.CDS.1340 or Mycobacterium_abscessus_subsp_bolletii_BD__.RAST.CDS.2614 or Mycobacterium_abscessus_subsp_bolletii_BD__.RAST.CDS.4138 or Mycobacterium_abscessus_subsp_bolletii_BD__.RAST.CDS.110 or Mycobacterium_abscessus_subsp_bolletii_BD__.RAST.CDS.868 or Mycobacterium_abscessus_subsp_bolletii_BD__.RAST.CDS.1255 or Mycobacterium_abscessus_subsp_bolletii_BD__.RAST.CDS.1025 or Mycobacterium_abscessus_subsp_bolletii_BD__.RAST.CDS.4838 or Mycobacterium_abscessus_subsp_bolletii_BD__.RAST.CDS.2092 or Mycobacterium_abscessus_subsp_bolletii_BD__.RAST.CDS.3365 or Mycobacterium_abscessus_subsp_bolletii_BD__.RAST.CDS.3891 or Mycobacterium_abscessus_subsp_bolletii_BD__.RAST.CDS.1024 or Mycobacterium_abscessus_subsp_bolletii_BD__.RAST.CDS.1978 or Mycobacterium_abscessus_subsp_bolletii_BD__.RAST.CDS.4609.
- H+ + NADPH + trans-Dec-2-enoyl-[acyl-carrier protein] -> Decanoyl-ACP (n-C10:0ACP) + NADP+ in the cytoplasm. enoyl-[acyl-carrier-protein] reductase (NADPH) (n-C10:0) (EC 1.3.1.10), encoded by Mycobacterium_abscessus_subsp_bolletii_BD__.RAST.CDS.778 or Mycobacterium_abscessus_subsp_bolletii_BD__.RAST.CDS.4502.
- 10-methyl-trans-undec-2-enoyl-ACP + H+ + NADPH -> 10-methyl-undecanoyl-ACP + NADP+ in the cytoplasm. 10mtundec2eACP[c][e]:nad[c]P+ oxidoreductase (A-specific) (EC 1.3.1.10), encoded by Mycobacterium_abscessus_subsp_bolletii_BD__.RAST.CDS.4502 or Mycobacterium_abscessus_subsp_bolletii_BD__.RAST.CDS.778.
- 10-methyl-undecanoyl-ACP + H+ + Malonyl-[acyl-carrier protein] -> 12-methyl-3-oxo-tridecanoyl-ACP + acyl carrier protein + CO2 in the cytoplasm. 10-methyl-undecanoyl-ACPmalonyl-[acyl-carrier-protein] C-acyltransferase (decarboxylating) (EC 2.3.1.41), encoded by (Mycobacterium_abscessus_subsp_bolletii_BD__.RAST.CDS.1974 or Mycobacterium_abscessus_subsp_bolletii_BD__.RAST.CDS.1976 or Mycobacterium_abscessus_subsp_bolletii_BD__.RAST.CDS.4764 or Mycobacterium_abscessus_subsp_bolletii_BD__.RAST.CDS.1811) and (Mycobacterium_abscessus_subsp_bolletii_BD__.RAST.CDS.1173 or Mycobacterium_abscessus_subsp_bolletii_BD__.RAST.CDS.2051).
- 12-methyl-3-oxo-tridecanoyl-ACP + H+ + NADPH <-> 12-methyl-3-hydroxy-tridecanoyl-ACP + NADP+ in the cytoplasm. 12-methyl-3-oxo-tridecanoyl-ACPNADP+ oxidoreductase (EC 1.1.1.100), encoded by Mycobacterium_abscessus_subsp_bolletii_BD__.RAST.CDS.3365 or Mycobacterium_abscessus_subsp_bolletii_BD__.RAST.CDS.2092 or Mycobacterium_abscessus_subsp_bolletii_BD__.RAST.CDS.3891 or Mycobacterium_abscessus_subsp_bolletii_BD__.RAST.CDS.1024 or Mycobacterium_abscessus_subsp_bolletii_BD__.RAST.CDS.1978 or Mycobacterium_abscessus_subsp_bolletii_BD__.RAST.CDS.4609 or Mycobacterium_abscessus_subsp_bolletii_BD__.RAST.CDS.868 or Mycobacterium_abscessus_subsp_bolletii_BD__.RAST.CDS.1255 or Mycobacterium_abscessus_subsp_bolletii_BD__.RAST.CDS.1025 or Mycobacterium_abscessus_subsp_bolletii_BD__.RAST.CDS.4838 or Mycobacterium_abscessus_subsp_bolletii_BD__.RAST.CDS.1340 or Mycobacterium_abscessus_subsp_bolletii_BD__.RAST.CDS.2614 or Mycobacterium_abscessus_subsp_bolletii_BD__.RAST.CDS.4138 or Mycobacterium_abscessus_subsp_bolletii_BD__.RAST.CDS.110 or Mycobacterium_abscessus_subsp_bolletii_BD__.RAST.CDS.1438.
- 10-methyl-trans-undec-2-enoyl-ACP + H+ + NADH -> 10-methyl-undecanoyl-ACP + NAD+ in the cytoplasm. 10-methyl-trans-undec-2-enoyl-ACPNAD+ oxidoreductase (A-specific) (EC 1.3.1.9), encoded by Mycobacterium_abscessus_subsp_bolletii_BD__.RAST.CDS.2613.
- H+ + NADH + trans-Dodec-2-enoyl-[acyl-carrier protein] -> Dodecanoyl-ACP (n-C12:0ACP) + NAD+ in the cytoplasm. enoyl-[acyl-carrier-protein] reductase (NADH) (n-C12:0) (EC 1.3.1.9), encoded by Mycobacterium_abscessus_subsp_bolletii_BD__.RAST.CDS.2613.
- Dodecanoyl-ACP (n-C12:0ACP) + H+ + Malonyl-[acyl-carrier protein] -> 3-Oxotetradecanoyl-[acyl-carrier protein] + acyl carrier protein + CO2 in the cytoplasm. 3-oxoacyl-[acyl-carrier-protein] synthase (n-C14:0) (EC 2.3.1.41), encoded by (Mycobacterium_abscessus_subsp_bolletii_BD__.RAST.CDS.2051 or Mycobacterium_abscessus_subsp_bolletii_BD__.RAST.CDS.1173) and (Mycobacterium_abscessus_subsp_bolletii_BD__.RAST.CDS.4764 or Mycobacterium_abscessus_subsp_bolletii_BD__.RAST.CDS.1811 or Mycobacterium_abscessus_subsp_bolletii_BD__.RAST.CDS.1974 or Mycobacterium_abscessus_subsp_bolletii_BD__.RAST.CDS.1976).
- 3-Oxotetradecanoyl-[acyl-carrier protein] + H+ + NADPH <-> (R)-3-Hydroxytetradecanoyl-[acyl-carrier protein] + NADP+ in the cytoplasm. 3-oxoacyl-[acyl-carrier-protein] reductase (n-C14:0) (EC 1.1.1.100), encoded by Mycobacterium_abscessus_subsp_bolletii_BD__.RAST.CDS.1438 or Mycobacterium_abscessus_subsp_bolletii_BD__.RAST.CDS.2614 or Mycobacterium_abscessus_subsp_bolletii_BD__.RAST.CDS.4138 or Mycobacterium_abscessus_subsp_bolletii_BD__.RAST.CDS.110 or Mycobacterium_abscessus_subsp_bolletii_BD__.RAST.CDS.1340 or Mycobacterium_abscessus_subsp_bolletii_BD__.RAST.CDS.1025 or Mycobacterium_abscessus_subsp_bolletii_BD__.RAST.CDS.4838 or Mycobacterium_abscessus_subsp_bolletii_BD__.RAST.CDS.868 or Mycobacterium_abscessus_subsp_bolletii_BD__.RAST.CDS.1255 or Mycobacterium_abscessus_subsp_bolletii_BD__.RAST.CDS.1024 or Mycobacterium_abscessus_subsp_bolletii_BD__.RAST.CDS.4609 or Mycobacterium_abscessus_subsp_bolletii_BD__.RAST.CDS.1978 or Mycobacterium_abscessus_subsp_bolletii_BD__.RAST.CDS.3365 or Mycobacterium_abscessus_subsp_bolletii_BD__.RAST.CDS.2092 or Mycobacterium_abscessus_subsp_bolletii_BD__.RAST.CDS.3891.

Subsystem: Fatty acid synthesis